A KEGG organism pathway
Organism: Beta vulgaris (sugar beet) (Eukaryotes > Plants > Eudicots > Goosefoot family)
Projected from a reference pathway through KEGG orthologs, so not all of it need apply to this organism.

Reactions
- Pelargonidin => Pelargonidin 3-O-glucoside. Pelargonidin + UDP-glucose <=> Pelargonidin 3-O-glucoside + UDP (R06534, EC 2.4.1.115). Catalysed by anthocyanidin 3-O-glucosyltransferase: LOC104888025 (104888025).
- Pelargonidin 3-O-glucoside => Pelargonidin 3-O-beta-D-sambubioside. Pelargonidin 3-O-glucoside + UDP-D-xylose <=> Pelargonidin 3-O-beta-D-sambubioside + UDP (R10290, EC 2.4.2.51). Catalysed by anthocyanidin 3-O-glucoside 2'''-O-xylosyltransferase: 104891466.
- Cyanidin => Cyanidin 3-O-glucoside. Cyanidin + UDP-glucose <=> Cyanidin 3-O-glucoside + UDP (R06535, EC 2.4.1.115). Catalysed by anthocyanidin 3-O-glucosyltransferase: LOC104888025.
- Cyanidin 3-O-glucoside => Cyanidin 3-O-beta-D-sambubioside. Cyanidin 3-O-glucoside + UDP-D-xylose <=> Cyanidin 3-O-beta-D-sambubioside + UDP (R10291, EC 2.4.2.51). Catalysed by anthocyanidin 3-O-glucoside 2'''-O-xylosyltransferase: 104891466.
- Delphinidin => Delphinidin 3-O-glucoside. Delphinidin + UDP-glucose <=> Delphinidin 3-O-glucoside + UDP (R06536, EC 2.4.1.115). Catalysed by anthocyanidin 3-O-glucosyltransferase: LOC104888025.
- Delphinidin 3-O-glucoside => Delphinidin 3-O-beta-D-sambubioside. Delphinidin 3-O-glucoside + UDP-D-xylose <=> Delphinidin 3-O-beta-D-sambubioside + UDP (R10292, EC 2.4.2.51). Catalysed by anthocyanidin 3-O-glucoside 2'''-O-xylosyltransferase: 104891466.

This pathway is Anthocyanin biosynthesis - Beta vulgaris (sugar beet).
KEGG pathway bvg00942
Class: Metabolism > Biosynthesis of other secondary metabolites
